# Tyrosine metabolism - Humibacter ginsenosidimutans
KEGG pathway huw00350
Organism: Humibacter ginsenosidimutans (Prokaryotes > Bacteria > Actinomycetota > Humibacter)
Genes are placed on KEGG's reference pathway by orthology. The organism may not use every step.
Only part of this genome's gene assignments is listed here.
Class: Metabolism > Amino acid metabolism

## Reactions
- L-Tyrosine <=> 3-(4-Hydroxyphenyl)pyruvate. L-Tyrosine + 2-Oxoglutarate <=> 3-(4-Hydroxyphenyl)pyruvate + L-Glutamate (R00734, EC 2.6.1.9). Catalysed by histidinol-phosphate aminotransferase: FPZ11_00735, FPZ11_12215.
- 2-Hydroxy-5-carboxymethylmuconate semialdehyde <=> 5-Carboxymethyl-2-hydroxymuconate. 2-Hydroxy-5-carboxymethylmuconate semialdehyde + NAD+ + H2O <=> 5-Carboxymethyl-2-hydroxymuconate + NADH + H+ (R04418, EC 1.2.1.60). Catalysed by 5-carboxymethyl-2-hydroxymuconic-semialdehyde dehydrogenase: hpaE (FPZ11_13350).
- Tyramine => 4-Hydroxyphenylacetaldehyde. Tyramine + H2O + Oxygen <=> 4-Hydroxyphenylacetaldehyde + Ammonia + Hydrogen peroxide (R02382, EC 1.4.3.21). Catalysed by primary-amine oxidase: FPZ11_07530.
- 2-Hydroxyhepta-2,4-dienedioate => 2,4-Dihydroxyhept-2-enedioate. 2-Hydroxyhepta-2,4-dienedioate + H2O <=> 2,4-Dihydroxyhept-2-enedioate (R06897, EC 4.2.1.-). Catalysed by 2-oxo-hept-3-ene-1,7-dioate hydratase: hpaH (FPZ11_13340).
- 2,4-Dihydroxyhept-2-enedioate => Succinate semialdehyde. Succinate semialdehyde + Pyruvate <=> 2,4-Dihydroxyhept-2-enedioate (R01647, EC 4.1.2.52). Catalysed by 4-hydroxy-2-oxoheptanedioate aldolase: FPZ11_13335.
- Succinate semialdehyde => Succinate. Succinate semialdehyde + NAD+ + H2O <=> Succinate + NADH + H+ (R00713, EC 1.2.1.16). Catalysed by succinate-semialdehyde dehydrogenase / glutarate-semialdehyde dehydrogenase: FPZ11_15460, FPZ11_16540, FPZ11_17710.
- Succinate semialdehyde => Succinate. Succinate semialdehyde + NADP+ + H2O <=> Succinate + NADPH + H+ (R00714, EC 1.2.1.16, 1.2.1.79). Catalysed by succinate-semialdehyde dehydrogenase / glutarate-semialdehyde dehydrogenase: FPZ11_15460, FPZ11_16540, FPZ11_17710.
- 2-Oxohept-3-enedioate => 2,4-Dihydroxyhept-2-enedioate. 2-Oxohept-3-enedioate + H2O <=> 2,4-Dihydroxyhept-2-enedioate (R04132, EC 4.2.1.-). Catalysed by 2-oxo-hept-3-ene-1,7-dioate hydratase: hpaH.
- Dopamine => 3,4-Dihydroxyphenylacetaldehyde. Dopamine + H2O + Oxygen <=> 3,4-Dihydroxyphenylacetaldehyde + Ammonia + Hydrogen peroxide (R04300, EC 1.4.3.21). Catalysed by primary-amine oxidase: FPZ11_07530.
- 3,4-Dihydroxyphenylethyleneglycol <=> 3,4-Dihydroxymandelaldehyde. 3,4-Dihydroxyphenylethyleneglycol + NAD+ <=> 3,4-Dihydroxymandelaldehyde + NADH + H+ (R04880, EC 1.1.1.1). Catalysed by alcohol dehydrogenase, propanol-preferring: FPZ11_13050.
